Sulfate assimilation in Trichuris suis

Class: Sulfur metabolism. Proteins placed by automatic annotation (unreviewed entries).

Member: sulfate adenylyltransferase (EC 2.7.7.4). Genes: M513_09725 (A0A085LWL6)
  sulfate + ATP + H(+) = adenosine 5'-phosphosulfate + diphosphate [RHEA:18133]
